Organism: Sorghum bicolor
Source: MapMan bin assignment (PLAZA 5.0)

Genes assigned to this bin (3):
- LOC8073644 (filament-like plant protein 3)
- LOC8076275 (filament-like plant protein 1)
- LOC8080724 (filament-like plant protein 3)

MapMan bin: Cytoskeleton organisation > microtubular network > microtubule dynamics > cortical microtubule organisation > Exocyst complex recruiting factor (VETH)
Identifier: 20.1.5.4.1
Parent bin: Cytoskeleton organisation > microtubular network > microtubule dynamics > cortical microtubule organisation
